Carbohydrate-active enzymes of one genome, by CAZy family (locus or protein name [GenBank protein]).
Glycoside Hydrolases (GH) in 10 proteins; GlycosylTransferases (GT) in 35 proteins; Carbohydrate Esterases (CE) in 2 proteins; Carbohydrate-Binding Modules (CBM) in 1 proteins

GH3 (1): HICON_04400 [CBY85903.1]
GH19 (2): HICON_18280 [CBY87024.1]; HICON_15760 (fragment) [CBY87274.1]
GH23 (3): HICON_06390 [CBY86102.1]; HICON_12400 [CBY86703.1]; HICON_05750 [CBY86038.1]
GH24 (1): HICON_07040 [CBY86167.1]
GH102 (1): HICON_13500 [CBY86813.1]
GH108 (1): HICON_02520 [CBY87536.1]
GHnc (1): HICON_09590 [CBY86424.1]
GT2 (6): HICON_13930 (LsgF) [CBY86856.1]; HICON_07430 (LgtF) [CBY86208.1]; HICON_05340 [CBY85997.1]; HICON_05330 [CBY85996.1]; HICON_13920 (LsgE) [CBY86855.1]; HICON_00120 [CBY87297.1]
GT4 (3): HICON_13900 (LsgC) [CBY86853.1]; HICON_08690 [CBY86334.1]; HICON_14000 [CBY86862.1]
GT8 (2): HICON_12150 [CBY86678.1]; HICON_12440 [CBY86707.1]
GT9 (3): HICON_08960 (WaaQ) [CBY86361.1]; HICON_01840 (RfaF) [CBY87468.1]; HICON_12120 (OpsX) [CBY86675.1]
GT19 (1): HICON_02260 (LpxB) [CBY87510.1]
GT25 (4): HICON_13910 (LsgD) [CBY86854.1]; HICON_06460 (Lex2B) [CBY86109.1]; HICON_08670 (Lic2A) [CBY86332.1]; HICON_08700 [CBY86335.1]
GT28 (1): HICON_01610 [CBY87445.1]
GT30 (1): HICON_07440 (KdtA) [CBY86209.1]
GT35 (1): HICON_16750 (fragment) [CBY87175.1]
GT41 (1): HICON_16740 (Hmw2C) [CBY87176.1]
GT42 (1): HICON_11220 (Lic3A) [CBY86585.1]
GT51 (3): HICON_09750 [CBY86440.1]; HICON_13670 [CBY86830.1]; HICON_05730 [CBY86036.1]
GT52 (1): HICON_13890 (LsgB) [CBY86852.1]
GT100 (1): HICON_05310 [CBY85994.1]
GT119 (2): HICON_03160 [CBY85779.1]; HICON_01620 [CBY87446.1]
GT121 (1): HICON_05280 [CBY85991.1]
GTnc (1): HICON_17020 [CBY87148.1]
GTnc+GT2 (1): HICON_13950 [CBY86858.1]
CE9 (1): HICON_13330 [CBY86796.1]
CE11 (1): HICON_01550 (LpxC) [CBY87439.1]
CBM50 (1): HICON_07890 [CBY86255.1]

Together, these records describe Haemophilus influenzae F3047.